Pathway: Lysine biosynthesis - Pseudomonas moorei
KEGG pathway pmor00300
Organism: Pseudomonas moorei (Prokaryotes > Bacteria > other Gammaproteobacteria > Pseudomonas)
Derived from the reference map by orthology, which does not show that the pathway is active here.
Class: Metabolism > Amino acid metabolism

[Lysine biosynthesis, succinyl-DAP pathway, aspartate => lysine (module M00016, complete in this genome)]
Step 1: L-Aspartate => 4-Phospho-L-aspartate. ATP + L-Aspartate <=> ADP + 4-Phospho-L-aspartate (R00480, EC 2.7.2.4). Catalysed by aspartate kinase: PMm318_A59460.
Step 2: 4-Phospho-L-aspartate => L-Aspartate 4-semialdehyde. L-Aspartate 4-semialdehyde + Orthophosphate + NADP+ <=> 4-Phospho-L-aspartate + NADPH + H+ (R02291, EC 1.2.1.11). Catalysed by aspartate-semialdehyde dehydrogenase: asd (PMm318_A30680).
Step 3: L-Aspartate 4-semialdehyde => (2S,4S)-4-Hydroxy-2,3,4,5-tetrahydrodipicolinate. L-Aspartate 4-semialdehyde + Pyruvate <=> (2S,4S)-4-Hydroxy-2,3,4,5-tetrahydrodipicolinate + H2O (R10147, EC 4.3.3.7). Catalysed by 4-hydroxy-tetrahydrodipicolinate synthase: dapA_1 (PMm318_A25470), dapA_2 (PMm318_A33080), dapA_3 (PMm318_A34700).
Step 4: (2S,4S)-4-Hydroxy-2,3,4,5-tetrahydrodipicolinate => 2,3,4,5-Tetrahydrodipicolinate. 2,3,4,5-Tetrahydrodipicolinate + NAD+ + H2O <=> (2S,4S)-4-Hydroxy-2,3,4,5-tetrahydrodipicolinate + NADH + H+ (R04198, EC 1.17.1.8). Catalysed by 4-hydroxy-tetrahydrodipicolinate reductase: dapB (PMm318_A19500). Alternatively: 2,3,4,5-Tetrahydrodipicolinate + NADP+ + H2O <=> (2S,4S)-4-Hydroxy-2,3,4,5-tetrahydrodipicolinate + NADPH + H+ (R04199, EC 1.17.1.8). Catalysed by 4-hydroxy-tetrahydrodipicolinate reductase: dapB.
Step 5: 2,3,4,5-Tetrahydrodipicolinate => N-Succinyl-2-L-amino-6-oxoheptanedioate. Succinyl-CoA + 2,3,4,5-Tetrahydrodipicolinate + H2O <=> CoA + N-Succinyl-2-L-amino-6-oxoheptanedioate (R04365, EC 2.3.1.117). Catalysed by 2,3,4,5-tetrahydropyridine-2,6-dicarboxylate N-succinyltransferase: dapD (PMm318_A23210).
Step 6: N-Succinyl-2-L-amino-6-oxoheptanedioate <=> N-Succinyl-LL-2,6-diaminoheptanedioate. N-Succinyl-LL-2,6-diaminoheptanedioate + 2-Oxoglutarate <=> N-Succinyl-2-L-amino-6-oxoheptanedioate + L-Glutamate (R04475, EC 2.6.1.17). Catalysed by acetylornithine/N-succinyldiaminopimelate aminotransferase: PMm318_A07060, PMm318_A21460; N-succinyldiaminopimelate aminotransferase: dapC (PMm318_A23250).
Step 7: N-Succinyl-LL-2,6-diaminoheptanedioate => LL-2,6-Diaminoheptanedioate. N-Succinyl-LL-2,6-diaminoheptanedioate + H2O <=> Succinate + LL-2,6-Diaminoheptanedioate (R02734, EC 3.5.1.18). Catalysed by succinyl-diaminopimelate desuccinylase: dapE (PMm318_A23160).
Step 8: LL-2,6-Diaminoheptanedioate <=> meso-2,6-Diaminoheptanedioate (R02735, EC 5.1.1.7). Catalysed by diaminopimelate epimerase: dapF (PMm318_A10310).
Step 9: meso-2,6-Diaminoheptanedioate => L-Lysine. meso-2,6-Diaminoheptanedioate <=> L-Lysine + CO2 (R00451, EC 4.1.1.20). Catalysed by diaminopimelate decarboxylase: lysA (PMm318_A10300), PMm318_A38140.

[Further reactions]
  2-Oxoadipate <=> L-2-Aminoadipate. L-2-Aminoadipate + 2-Oxoglutarate <=> 2-Oxoadipate + L-Glutamate (R01939, EC 2.6.1.39). Catalysed by 2-aminoadipate transaminase: PMm318_A55280.
  meso-2,6-Diaminoheptanedioate => UDP-N-acetylmuramoyl-L-alanyl-gamma-D-glutamyl-meso-2,6-diaminopimelate. ATP + UDP-N-acetylmuramoyl-L-alanyl-D-glutamate + meso-2,6-Diaminoheptanedioate <=> ADP + Orthophosphate + UDP-N-acetylmuramoyl-L-alanyl-gamma-D-glutamyl-meso-2,6-diaminopimelate (R02788, EC 6.3.2.13). Catalysed by UDP-N-acetylmuramoyl-L-alanyl-D-glutamate--2,6-diaminopimelate ligase: PMm318_A02190.
  UDP-N-acetylmuramoyl-L-alanyl-gamma-D-glutamyl-meso-2,6-diaminopimelate => UDP-N-acetylmuramoyl-L-alanyl-D-glutamyl-6-carboxy-L-lysyl-D-alanyl-D-alanine. ATP + UDP-N-acetylmuramoyl-L-alanyl-gamma-D-glutamyl-meso-2,6-diaminopimelate + D-Alanyl-D-alanine <=> ADP + Orthophosphate + UDP-N-acetylmuramoyl-L-alanyl-D-glutamyl-6-carboxy-L-lysyl-D-alanyl-D-alanine (R04617, EC 6.3.2.10). Catalysed by UDP-N-acetylmuramoyl-tripeptide--D-alanyl-D-alanine ligase: PMm318_A02180.
  L-Homoserine <=> L-Aspartate 4-semialdehyde. L-Homoserine + NAD+ <=> L-Aspartate 4-semialdehyde + NADH + H+ (R01773, EC 1.1.1.3). Catalysed by homoserine dehydrogenase: PMm318_A01360, PMm318_A35970.
  L-Homoserine <=> L-Aspartate 4-semialdehyde. L-Homoserine + NADP+ <=> L-Aspartate 4-semialdehyde + NADPH + H+ (R01775, EC 1.1.1.3). Catalysed by homoserine dehydrogenase: PMm318_A01360, PMm318_A35970.

[Modules complete in this genome]
  Lysine biosynthesis, succinyl-DAP pathway, aspartate => lysine (M00016)
